# Virion - Lassa virus and SFTS virus - Strix uralensis (Ural owl)
KEGG pathway sura03273
Organism: Strix uralensis (Ural owl) (Eukaryotes > Animals > Birds > Strigiformes)
Derived from the reference map by orthology, which does not show that the pathway is active here.
Only part of this genome's gene assignments is listed here.
Class: Genetic Information Processing > Information processing in viruses

## Genes
- DAG1 (141947917): dystroglycan 1 [K06265]
- TFRC (141946928): transferrin receptor [K06503]
- LAMP1 (141939451): lysosomal-associated membrane protein 1/2 [K06528]
- LAMP2 (141949083): lysosomal-associated membrane protein 1/2 [K06528]
- 141937235: C-type lectin domain family 4 member L/M [K06563]
- MYH9 (141944555): myosin heavy chain 9/10/11/14 [K10352]
- MYH11 (141950660): myosin heavy chain 9/10/11/14 [K10352]
- MYH10 (141951967): myosin heavy chain 9/10/11/14 [K10352]
- PCDH9 (141939561): protocadherin delta 1 [K16498]
- PCDH20 (141940218): protocadherin delta 1 [K16498]
- PCDH7 (141942529): protocadherin delta 1 [K16498]
- PCDH11X (141949336): protocadherin delta 1 [K16498]
- PCDH1 (141949851): protocadherin delta 1 [K16498]
